EMBL GEMs Legionella spiritensis Mt St Helens 9: Lipids
Organism: Legionella spiritensis Mt St Helens 9
7 reactions and 5 genes.
The model file names no subsystems; reactions are grouped by the subsystem or pathway that their identifiers have in BiGG, VMH, KEGG or MetaCyc, so a group may be only a fragment of its pathway.

1. Acetyl CoA C acyltransferase  decanoyl CoA (ACACT5r_1), EC 2.3.1.16
   Acetyl-CoA + Decanoyl CoA <-> 3-Oxododecanoyl-CoA + CoA  (cytosol)
   Genes: WP_058483542.1

2. Acetyl CoA C acyltransferase  dodecanoyl CoA (ACACT6r_1)
   Acetyl-CoA + Dodecanoyl CoA n C120CoA <-> 3-Oxotetradecanoyl-CoA + CoA  (cytosol)
   Genes: WP_058483542.1

3. Acyl CoA dehydrogenase  2 methylbutnoyl CoA (ACOAD20), EC 1.3.99.2
   O2 + 2 2-Methylbutanoyl-CoA -> 2 H2O + 2 Trans-2-Methylbut-2-enoyl-CoA  (cytosol)

4. Acyl CoA dehydrogenase  decanoyl CoA (ACOAD4_1), EC 1.1.1, 1.3.99.3
   NAD+ + Decanoyl CoA <-> Trans-Dec-2-enoyl-CoA + H+ + NADH  (cytosol)
   Genes: WP_058482533.1

5. Acyl CoA dehydrogenase  dodecanoyl CoA (ACOAD5_1)
   NAD+ + Dodecanoyl CoA n C120CoA <-> H+ + NADH + Trans Dodec 2 enoyl CoA  (cytosol)
   Genes: WP_058482533.1

6. 3 hydroxyacyl CoA dehydrogenase (HACOADr)
   NAD+ + 3-Hydroxy-2-methylpropanoate -> H+ + NADH + S Methylmalonate semialdehyde  (cytosol)
   Genes: WP_058483543.1

7. B-ketoacyl synthetase (n-C14:0) (KAS2), EC 2.3.1.41
   Acetyl-CoA + 17 H+ + 6 Malonyl-CoA + 12 NADPH -> 6 CO2 + 7 CoA + 5 H2O + 12 NADP+ + Tetradecanoate (n-C14:0)  (cytosol)
   Genes: WP_058481996.1 and WP_058483698.1